L-isoleucine biosynthesis in Edaphobacter modestus

Class: Amino-acid biosynthesis. Proteins placed by automatic annotation (unreviewed entries).

Sub-pathway: L-isoleucine from 2-oxobutanoate
Step 1 of 4: acetolactate synthase (EC 2.2.1.6). Genes: BDD14_4384 (A0A4Q7YYF7), BDD14_4382 (A0A4V2G4Y4)
  2 pyruvate + H(+) = (2S)-2-acetolactate + CO2 [RHEA:25249]
Step 2 of 4: ketol-acid reductoisomerase (NADP(+)) (EC 1.1.1.86); ketol-acid reductoisomerase [NAD(P)(+)] (EC 1.1.1.383). Genes: ilvC (BDD14_4381, A0A4Q7Z009)
  (2R)-2,3-dihydroxy-3-methylbutanoate + NADP(+) = (2S)-2-acetolactate + NADPH + H(+) [RHEA:22068]
  (2R,3R)-2,3-dihydroxy-3-methylpentanoate + NADP(+) = (S)-2-ethyl-2-hydroxy-3-oxobutanoate + NADPH + H(+) [RHEA:13493]
Step 3 of 4: dihydroxy-acid dehydratase (EC 4.2.1.9). Genes: ilvD (BDD14_4386, A0A4Q7YYB9)
  (2R,3R)-2,3-dihydroxy-3-methylpentanoate = (S)-3-methyl-2-oxopentanoate + H2O [RHEA:27694]
  (2R)-2,3-dihydroxy-3-methylbutanoate = 3-methyl-2-oxobutanoate + H2O [RHEA:24809]
Step 4 of 4: branched-chain-amino-acid transaminase (EC 2.6.1.42). Genes: ilvE (BDD14_4058, A0A4Q7YZ36)
  L-valine + 2-oxoglutarate = 3-methyl-2-oxobutanoate + L-glutamate [RHEA:24813]
  L-isoleucine + 2-oxoglutarate = (S)-3-methyl-2-oxopentanoate + L-glutamate [RHEA:24801]
  L-leucine + 2-oxoglutarate = 4-methyl-2-oxopentanoate + L-glutamate [RHEA:18321]
